Cysteine and methionine metabolism in Candidatus Lachnocurva vaginae
Subsystem of 699240.12 (emmamglass/PATHGENN), a genome-scale metabolic model of Candidatus Lachnocurva vaginae. It holds 9 reactions and 20 genes.
The model file names no subsystems; reactions are grouped by the subsystem or pathway that their identifiers have in BiGG, VMH, KEGG or MetaCyc, so a group may be only a fragment of its pathway.
Identifiers like mdv:C5Q96_00430 are KEGG genes, often of other species, which seem to stand in for this genome's matching genes.

1. 2-keto-4-methylthiobutyrate transamination, EC 2.6.1.5, 2.6.1.57
   4-methylthio 2-oxobutyrate + L-Glutamate <=> 2-Oxoglutarate + L-Methionine  (cytosol)
   Genes: mdv:C5Q96_00430

2. 5-Methyltetrahydrofolate:L-homocysteine S-methyltransferase, EC 2.1.1.13
   Homocysteine + 5-Methyltetrahydrofolate <=> L-Methionine + Tetrahydrofolate  (cytosol)
   Genes: daa:AKL17_2636

3. Methionine Adenosyltransferase, EC 2.5.1.6
   H2O + ATP + L-Methionine => Phosphate + PPi + S-Adenosyl-L-methionine + H+  (cytosol)
   Genes: geq:CG018_04705 or rho:RHOM_02275

4. DNA (cytosine-5-)-methyltransferase, EC 2.1.1.37
   DNA cytosine + S-Adenosyl-L-methionine <=> DNA 5-methylcytosine + S-Adenosyl-homocysteine + H+  (cytosol)
   Genes: echg:FY206_05140 or ere:EUBREC_0628 or geq:CG018_04715 or aarg:Aargi30884_20100 or ste:STER_0731 or ank:AnaeK_3948 or rto:RTO_14860 or blau:DQQ01_14690 or bhy:BHWA1_00699 or mmil:sm9_1204 or pary:A4V02_05455 or esg:EsVE80_06930

5. L-Serine hydro-lyase (deaminating), EC 4.3.1.17
   L-Serine <=> Dehydroalanine + H2O  (cytosol)
   Genes: phar:NCTC13077_01554 or phar:NCTC13077_01553

6. L-Cysteine Hydrogen-Sulfide-Lyase (Deaminating; Pyruvate-Forming), EC 4.1.99.1, 4.4.1.1, 4.4.1.28
   H2O + L-Cysteine => NH3 + Pyruvate + H+ + H2S  (cytosol)
   Genes: lacy:A4V08_35555

7. L-Cystine L-Cysteine-Lyase (Deaminating), EC 4.4.1.1, 4.4.1.8
   L-Cystine + H2O <=> Thiocysteine + NH3 + Pyruvate  (cytosol)
   Genes: lacy:A4V08_35555

8. O-Acetyl-L-Homoserine:Hydrogen Sulfide S-(3-Amino-3-Carboxypropyl)Transferase, EC 2.5.1.49, 4.2.99.10
   H2S + O-Acetyl-L-homoserine => Acetate + Homocysteine  (cytosol)
   Genes: gfe:Gferi_06120

9. Beta-cystathionase, EC 4.4.1.8
   (2R)-2-azaniumyl-4-{[(2R)-2-azaniumyl-2-carboxylatoethyl]sulfanyl}butanoate + H2O => NH3 + Pyruvate + Homocysteine  (cytosol)
   Genes: lacy:A4V08_35555

Genes: daa:AKL17_2636, echg:FY206_05140, ere:EUBREC_0628, geq:CG018_04715, aarg:Aargi30884_20100, ste:STER_0731, ank:AnaeK_3948, rto:RTO_14860, blau:DQQ01_14690, bhy:BHWA1_00699, mmil:sm9_1204, pary:A4V02_05455, esg:EsVE80_06930, geq:CG018_04705, rho:RHOM_02275, mdv:C5Q96_00430, phar:NCTC13077_01554, phar:NCTC13077_01553, gfe:Gferi_06120, lacy:A4V08_35555